3,4-dihydroxybenzoate biosynthesis in Antarctobacter albus

Class: Aromatic compound metabolism. Proteins placed by automatic annotation (unreviewed entries).

Sub-pathway: 3,4-dihydroxybenzoate from 3-dehydroquinate
Step 2 of 2: 3-dehydroshikimate dehydratase (EC 4.2.1.118). Genes: OA50_04231 (A0A0B3SKW2)
  3-dehydroshikimate = 3,4-dihydroxybenzoate + H2O [RHEA:24848]
